Translocation of ZAP-70 to Immunological synapse

Organism: Rattus norvegicus
Source: Reactome R-RNO-202430

Inferred computationally, by protein orthology, from the curated human pathway; names of forms and residue numbers follow that pathway's proteins.

Evidence (PubMed): 10375551

Part of: TCR signaling

Steps in order:

Step 1: Recruitment of ZAP-70 to phosphorylated ITAMs
Equation: ZAP70 [cytosol] + Antigen-bearing MHC Class II: TCR with phosphorylated ITAMs:CD4 [plasma membrane] → ZAP-70 bound to phosphorylated ITAM motifs [plasma membrane]
Where:
  Antigen-bearing MHC Class II: TCR with phosphorylated ITAMs:CD4 = complex of p-Y394-LCK (Lck), T-cell receptor complex with phosphorylated ITAMs, CD4, MHC Class II bearing antigen peptide
  p-Y394-LCK (Lck): with O4'-phospho-L-tyrosine at 394
  T-cell receptor complex with phosphorylated ITAMs = complex of CD3 epsilon: CD3 delta with phosphorylated ITAMs, CD3 epsilon: CD3 gamma with phosphorylated ITAM, p-6Y-CD247 dimer, T-cell receptor
  CD3 epsilon: CD3 delta with phosphorylated ITAMs = complex of phospho-Cd3e, phospho-Cd3d
  phospho-Cd3e: with O4'-phospho-L-tyrosine at 188, O4'-phospho-L-tyrosine at 199
  phospho-Cd3d: with O4'-phospho-L-tyrosine at 149, O4'-phospho-L-tyrosine at 160
  CD3 epsilon: CD3 gamma with phosphorylated ITAM = complex of phospho-Cd3e, phospho-Cd3g
  phospho-Cd3g: with O4'-phospho-L-tyrosine at 160, O4'-phospho-L-tyrosine at 171
  p-6Y-CD247 dimer = complex of 2 phospho-Cd247
  phospho-Cd247: with O4'-phospho-L-tyrosine at 72, O4'-phospho-L-tyrosine at 83, O4'-phospho-L-tyrosine at 111, O4'-phospho-L-tyrosine at 123, O4'-phospho-L-tyrosine at 142, O4'-phospho-L-tyrosine at 153
  T-cell receptor = complex of TCR chain beta, TCR chain alpha
  TCR chain beta = any of Homologues of TRBC1, Trbv16 (Trbvl1)
  Homologues of TRBC1 = any of A0A8I6GKC3, AC109737.1
  TCR chain alpha = any of Trav19, TRAV19
  MHC Class II bearing antigen peptide = complex of MHC class II alpha/beta dimer, MHC class II epitopes
  MHC class II alpha/beta dimer = complex of HLA II beta chain, HLA II alpha chain
  HLA II beta chain = any of HLA class II histocompatibility antigen, DP homologue A0A8I6G8N5, RT1-Bb(33-261), Homologues of HLA class II histocompatibility antigen, DR beta 4 chain, RT1-Db1
  Homologues of HLA class II histocompatibility antigen, DR beta 4 chain = any of RT1-Db2, RT1-Db1
  HLA II alpha chain = any of RT1-Ha, RT1-Ba(24-255), RT1-Da
  ZAP-70 bound to phosphorylated ITAM motifs = complex of ZAP70, Antigen-bearing MHC Class II: TCR with phosphorylated ITAMs:CD4
Evidence (PubMed): 9850860, 8520027, 12485116
Follows, from another pathway: Phosphorylation of ITAM motifs in CD3 complexes (in Phosphorylation of CD3 and TCR zeta chains)
Next: step 2

Step 2: Phosphorylation of ZAP-70 by Lck
Equation: ATP [cytosol] + ZAP-70 bound to phosphorylated ITAM motifs [plasma membrane] → phospho tyrosine ZAP-70 [plasma membrane] + ADP [cytosol]
Enzyme or catalyst: Antigen-bearing MHC Class II :TCR complex:CD4: Lck phosphorylated at Tyr394 [plasma membrane], protein tyrosine kinase activity (EC 2.7.10.2)
Where:
  phospho tyrosine ZAP-70 = complex of p-Y493-ZAP70 (Zap70), Antigen-bearing MHC Class II: TCR with phosphorylated ITAMs:CD4
  p-Y493-ZAP70 (Zap70): with O4'-phospho-L-tyrosine at 493
  Antigen-bearing MHC Class II :TCR complex:CD4: Lck phosphorylated at Tyr394 = complex of T-cell receptor complex, p-Y394-LCK (Lck), CD4, MHC Class II bearing antigen peptide
  T-cell receptor complex = complex of 2 CD247-1, CD3 epsilon delta, CD3 epsilon gamma, T-cell receptor
  CD3 epsilon delta = complex of CD3E, CD3D
  CD3 epsilon gamma = complex of CD3G, CD3E
Evidence (PubMed): 8520027, 9850860, 10202147
Next: step 3, step 4

Step 3: PTPN22 dephosphorylates ZAP70
Equation: phospho tyrosine ZAP-70 [plasma membrane] + H2O [cytosol] → ZAP-70 bound to phosphorylated ITAM motifs [plasma membrane] + Pi [cytosol]
Enzyme or catalyst: PTPN22 [cytosol], protein tyrosine phosphatase activity (EC 3.1.3.48)
Evidence (PubMed): 16461343
Follows, from another pathway: PTPN22 dissociates from CSK (in Phosphorylation of CD3 and TCR zeta chains)

Step 4: Activation of ZAP-70
Equation: phospho tyrosine ZAP-70 [plasma membrane] + ATP [cytosol] → Activated ZAP-70 [plasma membrane] + ADP [cytosol]
Enzyme or catalyst: phospho tyrosine ZAP-70 [plasma membrane], protein tyrosine kinase activity (active unit: p-Y493-ZAP70 (Zap70)) (EC 2.7.10.2)
Where:
  Activated ZAP-70 = complex of p-Y315,Y493-ZAP70 (Zap70), Antigen-bearing MHC Class II: TCR with phosphorylated ITAMs:CD4
  p-Y315,Y493-ZAP70 (Zap70): with O4'-phospho-L-tyrosine at 493, O4'-phospho-L-tyrosine at 315
Evidence (PubMed): 8520027, 9850860, 10202147
Leads on, in another pathway, to: Phosphorylation of TBSMs in LAT (in Generation of second messenger molecules)

Members (20): A0A8I6G8N5, A0A8I6GKC3, AC109737.1, Cd247, Cd3d, Cd3e, Cd3g, Cd4, Lck, M0RE10, Ptpn22, RT1-Ba, RT1-Bb, RT1-Da, RT1-Db1, RT1-Db2, RT1-Ha, Trav19, Trbvl1, Zap70